Tyrosine, Tryptophan, and Phenylalanine Metabolism in Desulfuromonas thiophila DSM 8987
Subsystem of EMBL GEMs Desulfuromonas thiophila DSM 8987, a genome-scale metabolic model of Desulfuromonas thiophila DSM 8987. It holds 22 reactions and 32 genes.
The model file names no subsystems; reactions are grouped by the subsystem or pathway that their identifiers have in BiGG, VMH, KEGG or MetaCyc, so a group may be only a fragment of its pathway.

1. 3-deoxy-D-arabino-heptulosonate 7-phosphate synthetase (DDPA), EC 2.5.1.54
   D-Erythrose 4-phosphate + H2O + Phosphoenolpyruvate → 2-Dehydro-3-deoxy-D-arabino-heptonate 7-phosphate + Phosphate  (cytosol)
   Genes: WP_092076912.1 or WP_092077874.1 or WP_092078853.1

2. 3-dehydroquinate synthase (DHQS), EC 4.2.3.4
   2-Dehydro-3-deoxy-D-arabino-heptonate 7-phosphate → 3-Dehydroquinate + Phosphate  (cytosol)
   Genes: WP_092077338.1

3. 3-dehydroquinate dehydratase, irreversible (DHQTi), EC 4.2.1.10
   3-Dehydroquinate → 3-Dehydroshikimate + H2O  (cytosol)
   Genes: WP_092077468.1

4. Shikimate dehydrogenase (SHK3Dr), EC 1.1.1.282
   3-Dehydroshikimate + H+ + NADPH ⇌ NADP+ + Shikimate  (cytosol)
   Genes: WP_092077380.1

5. Shikimate kinase (SHKK), EC 2.7.1.71
   ATP + Shikimate → ADP + H+ + Shikimate 5-phosphate  (cytosol)
   Genes: WP_092076989.1 or WP_092077341.1

6. 3-phosphoshikimate 1-carboxyvinyltransferase (PSCVT), EC 2.5.1.19
   Phosphoenolpyruvate + Shikimate 5-phosphate ⇌ 5-O-(1-Carboxyvinyl)-3-phosphoshikimate + Phosphate  (cytosol)
   Genes: WP_092079111.1

7. Chorismate synthase (CHORS), EC 4.2.3.5
   5-O-(1-Carboxyvinyl)-3-phosphoshikimate → Chorismate + Phosphate  (cytosol)
   Genes: WP_092080508.1

8. Anthranilate synthase (ANS), EC 4.1.3.27
   Chorismate + L-Glutamine → Anthranilate + L-Glutamate + H+ + Pyruvate  (cytosol)
   Genes: WP_092076150.1 and WP_092076152.1

9. Anthranilate phosphoribosyltransferase (ANPRT), EC 2.4.2.18
   Anthranilate + 5-Phospho-alpha-D-ribose 1-diphosphate → Diphosphate + N-(5-Phospho-D-ribosyl)anthranilate  (cytosol)
   Genes: WP_092076154.1

10. Phosphoribosylanthranilate isomerase (irreversible) (PRAIi), EC 5.3.1.24
   N-(5-Phospho-D-ribosyl)anthranilate → 1-(2-Carboxyphenylamino)-1-deoxy-D-ribulose 5-phosphate  (cytosol)
   Genes: WP_092076459.1

11. Indole-3-glycerol-phosphate synthase (IGPS), EC 4.1.1.48
   1-(2-Carboxyphenylamino)-1-deoxy-D-ribulose 5-phosphate + H+ → C'-(3-Indolyl)-glycerol 3-phosphate + CO2 + H2O  (cytosol)
   Genes: WP_092076156.1

12. Tryptophan synthase (indoleglycerol phosphate) (TRPS1), EC 4.2.1.20
   C'-(3-Indolyl)-glycerol 3-phosphate + L-Serine → Glyceraldehyde 3-phosphate + H2O + L-Tryptophan  (cytosol)
   Genes: WP_092076162.1 and WP_092076457.1

13. Tryptophan synthase (indoleglycerol phosphate) (TRPS3), EC 4.2.1.20
   C'-(3-Indolyl)-glycerol 3-phosphate → Glyceraldehyde 3-phosphate + Indole  (cytosol)
   Genes: WP_092076162.1

14. Tryptophan synthase (indole) (TRPS2), EC 4.2.1.20
   Indole + L-Serine → H2O + L-Tryptophan  (cytosol)
   Genes: WP_092075368.1 or WP_092076457.1

15. Phenylalanine transaminase (PHETA1), EC 2.6.1.9
   2-Oxoglutarate + L-Phenylalanine ⇌ L-Glutamate + Phenylpyruvate  (cytosol)
   Genes: WP_092078611.1 or WP_092079458.1 or WP_092079570.1

16. Tyrosine transaminase (TYRTA), EC 2.6.1.1, 2.6.1.5, 2.6.1.57
   2-Oxoglutarate + L-Tyrosine ⇌ 3-(4-Hydroxyphenyl)pyruvate + L-Glutamate  (cytosol)
   Genes: WP_092078611.1 or WP_092079458.1 or WP_092079570.1

17. Indolepyruvate ferredoxin oxidoreductase (hydroxyphenylpyvurate) (IOR3b)
   3-(4-Hydroxyphenyl)pyruvate + CoA + Ferredoxin (oxidized form 4:2) ⇌ CO2 + H+ + 4 Hydroxyphenylacetyl CoA C29H42N7O18P3S + Ferredoxin (reduced form 4:2)  (cytosol)
   Genes: (WP_092077066.1 and WP_092077068.1) or (WP_092078922.1 and WP_092078925.1) or (WP_092078352.1 and WP_092078355.1 and WP_092078494.1 and WP_092078496.1)

18. Indolepyruvate ferredoxin oxidoreductase (phenylpyvurate) (IOR2b)
   CoA + Phenylpyruvate + Ferredoxin (oxidized form 4:2) ⇌ CO2 + H+ + Phenylacetyl-CoA + Ferredoxin (reduced form 4:2)  (cytosol)
   Genes: (WP_092077066.1 and WP_092077068.1) or (WP_092078922.1 and WP_092078925.1) or (WP_092078352.1 and WP_092078355.1 and WP_092078494.1 and WP_092078496.1)

19. Indolepyruvate ferredoxin oxidoreductase (IORb)
   CoA + Indolepyruvate + Ferredoxin (oxidized form 4:2) ⇌ CO2 + H+ + Ferredoxin (reduced form 4:2) + S-2-(indol-3-yl)acetyl-CoA  (cytosol)
   Genes: (WP_092077066.1 and WP_092077068.1) or (WP_092078922.1 and WP_092078925.1) or (WP_092078352.1 and WP_092078355.1 and WP_092078494.1 and WP_092078496.1)

20. Chorismate mutase (CHORM), EC 5.4.99.5
   Chorismate → Prephenate  (cytosol)
   Genes: WP_092077192.1 or WP_092079106.1

21. Prephenate dehydrogenase (PPND), EC 1.3.1.12
   NAD+ + Prephenate → 3-(4-Hydroxyphenyl)pyruvate + CO2 + NADH  (cytosol)
   Genes: WP_092079109.1

22. Prephenate dehydratase (PPNDH), EC 4.2.1.91
   H+ + Prephenate → CO2 + H2O + Phenylpyruvate  (cytosol)
   Genes: WP_092077192.1 or WP_092079106.1

Genes: WP_092076154.1, WP_092076150.1, WP_092076152.1, WP_092077192.1, WP_092079106.1, WP_092080508.1, WP_092076912.1, WP_092077874.1, WP_092078853.1, WP_092077338.1, WP_092077468.1, WP_092076156.1, WP_092077066.1, WP_092077068.1, WP_092078922.1, WP_092078925.1, WP_092078352.1, WP_092078355.1, WP_092078494.1, WP_092078496.1, WP_092078611.1, WP_092079458.1, WP_092079570.1, WP_092079109.1, WP_092076459.1, WP_092079111.1, WP_092077380.1, WP_092076989.1, WP_092077341.1, WP_092076162.1, WP_092076457.1, WP_092075368.1